CDC42 GTPase cycle

Organism: Schizosaccharomyces pombe
Source: Reactome R-SPO-9013148

Inferred computationally, by protein orthology, from the curated human pathway; names of forms and residue numbers follow that pathway's proteins.

References, PMID: 30621321, 29596304, 23406282, 32322580, 30754684, 29858187, 31113848, 28350208, 28029388, 28571533

Parent pathway: RHO GTPase cycle

Steps, following the curated links (steps without a link are placed after those that make their inputs):

Reaction 1: CDC42 GEFs activate CDC42
Inputs: CDC42:GDP [plasma membrane] + GTP [cytosol]
Outputs: CDC42:GTP [plasma membrane] + GDP [cytosol]
Enzyme or catalyst: CDC42 GEFs [cytosol], guanyl-nucleotide exchange factor activity
Where:
  CDC42:GDP = complex of CDC42, GDP
  CDC42:GTP = complex of CDC42, GTP
  CDC42 GEFs = any of gef1(1-1577), gef2, Homologues of ITSN1
  Homologues of ITSN1 = any of ucp8, ITSN1 (SPBC800.10c)
References, PMID: 25862245, 18056264, 11704860, 15023524, 15304341, 17145773, 18835169, 11373293, 10523675, 26887924, 21685891, 10579713, 16896804, 7721814, 10559246, 18426980, 16968698, 11085924, 21454492, 8994827, 27096001, 17599059, 23406282, 21989057, 7753201, 22004470, 30853411, 21613211, 20679435, 26129894, 9670022, 15485661, 22461490, 14512443, 28860633, 15107133, 12221096, 17214551, 10523665, 15728722, 17196961, 12096337, 8643598, 16112081, 18363964, 11058585, 18838382, 12351724, 11912491, 10526156, 15601624, 24996924, 11606631, 9659915, 15157669, 28028151, 27145964, 18045877, 22571869, 11884391, 7479768, 23255595, 10464238, 15133129, 15850391, 12172552, 12432077, 28196833, 12547822, 17702745, 19605563, 32203420, 27798618, 11584276, 11007481, 31871319, 23572525, 12071859, 21542010, 19934221, 23718289, 18653540, 27555588, 8810315, 14506234, 15897194, 25795300, 9438849
Leads to: step 4, step 2

Reaction 2: CDC42 GAPs stimulate CDC42 GTPase activity
Inputs: H2O [cytosol] + CDC42:GTP [plasma membrane]
Outputs: CDC42:GDP [plasma membrane] + Pi [cytosol]
Enzyme or catalyst: CDC42 GAPs [cytosol], GTPase activator activity
Where:
  CDC42 GAPs = any of rga6(1-439), rga5(1-698), Homologues of ARHGAP9, rga2(1-889)
  Homologues of ARHGAP9 = any of rga3(1-750), rga4(1-750), rga7(1-750), rga2(1-750)
References, PMID: 9490638, 25721503, 27481945, 26529257, 9305890, 24259668, 10232922, 17077126, 16519628, 17765681, 21565175, 16217026, 12650940, 28860633, 15064355, 12195014, 12877655, 8021274, 18786931, 8537347, 16862148, 11396949, 27216196, 24933155, 12773384, 16777849, 16777452, 11804589, 24335996, 21865595, 24352656, 10699171, 15302923, 15342493, 12093360, 17932950, 25704760, 15611138, 24086303, 25024229, 18929667, 8649427, 17804252, 21148482, 7479768, 11432776, 23200924, 11804590, 12857875, 32203420, 22096251, 31871319, 7673236, 9268338, 16184169, 16116428, 25211221, 22298643, 11672528, 12531887, 9497316, 11431473, 9846874, 17976533, 15147912

Reaction 3: CDC42 GDIs block activation of CDC42
Inputs: CDC42:GDP [plasma membrane] + CDC42 GDIs [cytosol]
Outputs: CDC42:GDP:CDC42 GDIs [cytosol]
Where:
  CDC42 GDIs = any of ARHGDIA (SPAC6F12.06), ARHGDIG (SPAC6F12.06), ARHGDIB (SPAC6F12.06)
  CDC42:GDP:CDC42 GDIs = complex of CDC42 GDIs, CDC42:GDP
References, PMID: 7512369, 16714282, 9113980, 11306516, 23434736

Reaction 4: CDC42 translocates to the endoplasmic reticulum membrane
Inputs: CDC42:GTP [plasma membrane]
Outputs: CDC42:GTP [endoplasmic reticulum membrane]
References, PMID: 11149925

Genes (12): SPAC6F12.06, SPBC800.10c, cdc42, gef1, gef2, rga2, rga3, rga4, rga5, rga6, rga7, ucp8